Fatty acid beta-oxidation in Carboxydocella thermautotrophica DSM 16521

Class: Lipid metabolism. Proteins placed by automatic annotation (unreviewed entries).

Member: 3-hydroxyacyl-CoA dehydrogenase (EC 1.1.1.35). Genes: SAMN02745885_02348 (A0A1T4RZ63)
  a (3S)-3-hydroxyacyl-CoA + NAD(+) = a 3-oxoacyl-CoA + NADH + H(+) [RHEA:22432]
Other members. Genes: SAMN02745885_00869 (A0A1T4NB85)
